Pathway: Selenocompound metabolism - Allomeiothermus silvanus
KEGG pathway msv00450
Organism: Allomeiothermus silvanus (Prokaryotes > Bacteria > Deinococcota > Allomeiothermus)
The steps and any description are KEGG's general ones. This genome's genes are matched to them by orthology.
Class: Metabolism > Metabolism of other amino acids

Reactions
L-Selenocysteine => L-Alanine + Hydrogen selenide. L-Selenocysteine + Reduced acceptor <=> Hydrogen selenide + L-Alanine + Acceptor (R03599, EC 4.4.1.16). Catalysed by cysteine desulfurase / selenocysteine lyase: Mesil_1003.
Selenate => Adenylyl selenate. ATP + Selenate <=> Diphosphate + Adenylyl selenate (R04929, EC 2.7.7.4). Catalysed by sulfate adenylyltransferase: Mesil_3316.
L-Selenocystathionine => Selenohomocysteine. L-Selenocystathionine + H2O <=> Selenohomocysteine + Ammonia + Pyruvate (R04941, EC 4.4.1.13). Catalysed by cysteine-S-conjugate beta-lyase: Mesil_3169.
Selenohomocysteine => L-Selenomethionine. Selenohomocysteine + 5-Methyltetrahydropteroyltri-L-glutamate <=> L-Selenomethionine + Tetrahydropteroyltri-L-glutamate (R09365, EC 2.1.1.13). Catalysed by 5-methyltetrahydrofolate--homocysteine methyltransferase: Mesil_1947.
L-Selenomethionine => Methaneselenol. L-Selenomethionine + H2O <=> Methaneselenol + Ammonia + 2-Oxobutanoate (R04770, EC 4.4.1.11). Catalysed by methionine-gamma-lyase: Mesil_1289.
L-Selenomethionine => Selenomethionyl-tRNA(Met). ATP + L-Selenomethionine + tRNA(Met) <=> AMP + Diphosphate + Selenomethionyl-tRNA(Met) (R04773, EC 6.1.1.10). Catalysed by methionyl-tRNA synthetase: Mesil_1814.
Selenite => Hydrogen selenide. Hydrogen selenide + 3 NADP+ + 3 H2O <=> Selenite + 3 NADPH + 5 H+ (R03596, EC 1.8.1.9). Catalysed by thioredoxin reductase (NADPH): Mesil_0381.
Methylselenic acid => Methaneselenol. 2 NADPH + 2 H+ + Methylselenic acid <=> 2 NADP+ + 2 H2O + Methaneselenol (R09372, EC 1.8.1.9). Catalysed by thioredoxin reductase (NADPH): Mesil_0381.

Compounds on the reference map, across all species
Protein; L-Alanine; Hydrogen selenide; Dimethyl selenide; Selenophosphoric acid; L-Selenomethionine; Selenomethionyl-tRNA(Met); Selenite; Adenylyl selenate; L-Selenocysteine; Se-Methyl-L-selenocysteine; Se-Methylselenomethionine; gamma-Glutamyl-Se-methylselenocysteine; Selenate; Selenohomocysteine; L-Selenocystathionine; Methaneselenol; L-Seryl-tRNA(Sec); L-Selenocysteinyl-tRNA(Sec); O-Phosphoseryl-tRNA(Sec); Selenodiglutathione; Glutathioselenol; Trimethylselenonium; 1-Methylseleno-N-acetyl-D-galactosamine; Methylselenic acid; Methylselenopyruvate; Methylselenocysteine Se-oxide
